Organism: Saccharopolyspora flava. Proteins placed by automatic annotation (unreviewed entries).

Member: pyridoxal 5'-phosphate synthase (glutamine hydrolyzing) (EC 4.3.3.6). Genes: pdxS (SAMN05660874_00036, A0A1I6NRT9)
  aldehydo-D-ribose 5-phosphate + D-glyceraldehyde 3-phosphate + L-glutamine = pyridoxal 5'-phosphate + L-glutamate + phosphate + 3 H2O + H(+) [RHEA:31507]
Member: pyridoxal 5'-phosphate synthase (glutamine hydrolyzing) (EC 4.3.3.6); glutaminase (EC 3.5.1.2). Genes: pdxT (SAMN05660874_00035, A0A1I6NS08)
  aldehydo-D-ribose 5-phosphate + D-glyceraldehyde 3-phosphate + L-glutamine = pyridoxal 5'-phosphate + L-glutamate + phosphate + 3 H2O + H(+) [RHEA:31507]
  L-glutamine + H2O = L-glutamate + NH4(+) [RHEA:15889]

Pathway: pyridoxal 5'-phosphate biosynthesis (cofactor biosynthesis) in Saccharopolyspora flava.
